# Cell wall organisation > cutin and suberin > cuticular lipid formation > monoacylglyceryl ester monomer biosynthesis

Organism: Sequoiadendron giganteum
Source: MapMan bin assignment (PLAZA 5.0)

Cell wall organisation > cutin and suberin > cuticular lipid formation > monoacylglyceryl ester monomer biosynthesis > cutin sn-glycerol-3-phosphate acyltransferase (1):
SEGI_36290

Cell wall organisation > cutin and suberin > cuticular lipid formation > monoacylglyceryl ester monomer biosynthesis > suberin sn-glycerol-3-phosphate acyltransferase (1):
SEGI_05728

Identifier: 21.9.1.5
Parent bin: Cell wall organisation > cutin and suberin > cuticular lipid formation
Child terms with annotated genes: Cell wall organisation > cutin and suberin > cuticular lipid formation > monoacylglyceryl ester monomer biosynthesis > cutin sn-glycerol-3-phosphate acyltransferase (1); Cell wall organisation > cutin and suberin > cuticular lipid formation > monoacylglyceryl ester monomer biosynthesis > suberin sn-glycerol-3-phosphate acyltransferase (1)
